Organism: Piedraia hortae CBS 480.64. Proteins placed by automatic annotation (unreviewed entries).

Sub-pathway: D-ribose 5-phosphate from beta-D-ribopyranose
Step 2 of 2: ribokinase (EC 2.7.1.15). Genes: K470DRAFT_258589 (A0A6A7BWY6)
  D-ribose + ATP = D-ribose 5-phosphate + ADP + H(+) [RHEA:13697]

Pathway: D-ribose degradation (carbohydrate metabolism) in Piedraia hortae CBS 480.64.
